Pentose phosphate pathway in Coprobacter secundus subsp. similis

Class: Carbohydrate degradation. Proteins placed by automatic annotation (unreviewed entries).

Sub-pathway: D-ribulose 5-phosphate from D-glucose 6-phosphate (oxidative stage)
Step 1 of 3: glucose-6-phosphate dehydrogenase (NADP(+)) (EC 1.1.1.49); glucose-6-phosphate dehydrogenase [NAD(P)(+)] (EC 1.1.1.363). Genes: zwf (Cop2CBH44_06870, A0A7G1HVA7)
  D-glucose 6-phosphate + NADP(+) = 6-phospho-D-glucono-1,5-lactone + NADPH + H(+) [RHEA:15841]
Step 2 of 3: 6-phosphogluconolactonase (EC 3.1.1.31). Genes: pgl (Cop2CBH44_06860, A0A7G1HTI4)
  6-phospho-D-glucono-1,5-lactone + H2O = 6-phospho-D-gluconate + H(+) [RHEA:12556]
Step 3 of 3: phosphogluconate dehydrogenase (NADP(+)-dependent, decarboxylating) (EC 1.1.1.44). Genes: Cop2CBH44_06880 (A0A7G1HRJ7)
  6-phospho-D-gluconate + NADP(+) = D-ribulose 5-phosphate + CO2 + NADPH [RHEA:10116]
